# Ether lipid metabolism - Chenopodium quinoa (quinoa)
KEGG pathway cqi00565
Organism: Chenopodium quinoa (quinoa) (Eukaryotes > Plants > Eudicots > Goosefoot family)
Genes are placed on KEGG's reference pathway by orthology. The organism may not use every step.
Only part of this genome's gene assignments is listed here.
Class: Metabolism > Lipid metabolism

[Reactions]
* O-1-Alk-1-enyl-2-acyl-sn-glycero-3-phosphoethanolamine => 1-(1-Alkenyl)-sn-glycero-3-phosphoethanolamine. O-1-Alk-1-enyl-2-acyl-sn-glycero-3-phosphoethanolamine + H2O <=> 1-(1-Alkenyl)-sn-glycero-3-phosphoethanolamine + Carboxylate (R07379, EC 3.1.1.4). Catalysed by secretory phospholipase A2: 110690870, 110690871, 110692289, 110692290; TAG lipase / steryl ester hydrolase / phospholipase A2 / LPA acyltransferase: 110707389, 110710668.
* O-1-Alk-1-enyl-2-acyl-sn-glycero-3-phosphoethanolamine => 1-Alkenyl-2-acylglycerol. O-1-Alk-1-enyl-2-acyl-sn-glycero-3-phosphoethanolamine + H2O <=> 1-Alkenyl-2-acylglycerol + Ethanolamine phosphate (R07381, EC 3.1.4.3). Catalysed by phospholipase C: 110702180, 110736294.
* O-1-Alk-1-enyl-2-acyl-sn-glycero-3-phosphoethanolamine <=> 1-Alkenyl-2-acylglycerol. O-1-Alk-1-enyl-2-acyl-sn-glycero-3-phosphoethanolamine + CMP <=> 1-Alkenyl-2-acylglycerol + CDP-ethanolamine (R07384, EC 2.7.8.1). Catalysed by ethanolaminephosphotransferase: 110736585.
* O-1-Alk-1-enyl-2-acyl-sn-glycero-3-phosphoethanolamine => 2-Acyl-1-(1-alkenyl)-sn-glycero-3-phosphate. O-1-Alk-1-enyl-2-acyl-sn-glycero-3-phosphoethanolamine + H2O <=> 2-Acyl-1-(1-alkenyl)-sn-glycero-3-phosphate + Ethanolamine (R07385, EC 3.1.4.4). Catalysed by phospholipase D1/2: 110684299, 110689149, 110703627, 110707948, 110719435, 110719833, 110721654, 110726253, 110733584, 110734995, 110736814.
* 1-Organyl-2-lyso-sn-glycero-3-phosphocholine => 2-Acetyl-1-alkyl-sn-glycero-3-phosphocholine. Acetyl-CoA + 1-Organyl-2-lyso-sn-glycero-3-phosphocholine <=> CoA + 2-Acetyl-1-alkyl-sn-glycero-3-phosphocholine (R03437, EC 2.3.1.67). Catalysed by lysophosphatidylcholine acyltransferase / lyso-PAF acetyltransferase: 110686386, 110711247; lysophospholipid acyltransferase: 110697108, 110729707.
* 1-Organyl-2-lyso-sn-glycero-3-phosphocholine => 1-Radyl-2-acyl-sn-glycero-3-phosphocholine. Acyl-CoA + 1-Organyl-2-lyso-sn-glycero-3-phosphocholine <=> CoA + 1-Radyl-2-acyl-sn-glycero-3-phosphocholine (R03438, EC 2.3.1.23). Catalysed by lysophosphatidylcholine acyltransferase / lyso-PAF acetyltransferase: 110686386, 110711247.
* 1-Radyl-2-acyl-sn-glycero-3-phosphocholine => 1-Organyl-2-lyso-sn-glycero-3-phosphocholine. 1-Radyl-2-acyl-sn-glycero-3-phosphocholine + H2O <=> 1-Organyl-2-lyso-sn-glycero-3-phosphocholine + Carboxylate (R07387, EC 3.1.1.4). Catalysed by secretory phospholipase A2: 110690870, 110690871, 110692289, 110692290; TAG lipase / steryl ester hydrolase / phospholipase A2 / LPA acyltransferase: 110707389, 110710668.
* 1-Alkyl-2-acylglycerol => 1-Alkyl-2-acylglycerophosphoethanolamine. CDP-ethanolamine + 1-Alkyl-2-acylglycerol <=> CMP + 1-Alkyl-2-acylglycerophosphoethanolamine (R06364, EC 2.7.8.1). Catalysed by ethanolaminephosphotransferase: 110736585.
